Cysteine and methionine metabolism in Haemonchus contortus
Subsystem of Haecon_GEMv09 (haecon-GEM), a genome-scale metabolic model of Haemonchus contortus. It holds 41 reactions and 27 genes.

reaction | equation | compartment | EC | gene rule | PMID
S-Adenosyl-L-homocysteine hydrolase | H2O + SAH => adenosine + homocysteine | cytosol | 3.3.1.1 | V3C99_003883 | -
L-serine hydro-lyase (adding homocysteine | homocysteine + serine => H2O + L-cystathionine | cytosol | 4.2.1.22 | V3C99_015269 | -
L-cystathionine cysteine-lyase (deaminating | H2O + L-cystathionine => 2-oxobutyrate + cysteine + H+ + NH3 | cytosol | 4.4.1.1 | V3C99_012146 | -
L-Cysteine:2-oxoglutarate aminotransferase | AKG + cysteine <=> glutamate + mercaptopyruvate | cytosol | 2.6.1.1, 2.6.1.3 | V3C99_004410 or V3C99_016521 | -
MAR05391 | 4-methylthio-2-oxobutanoic acid + glutamate => AKG + methionine | cytosol | 2.6.1.5 | V3C99_009466 | -
L-cysteate:2-oxoglutarate aminotransferase | 3-sulfopyruvate + glutamate <=> AKG + L-cysteate | cytosol | 2.6.1.1, 2.6.1.3 | V3C99_004410 or V3C99_016521 | -
ATP:L-methionine S-adenosyltransferase | ATP + H2O + methionine => Pi + PPi + SAM | cytosol | 2.5.1.6 | V3C99_009119 | -
MAR03919 | H2O + N-acetylmethionine <=> acetate + methionine | cytosol | 3.5.1.14 | V3C99_001866 or V3C99_010078 | -
Methionine Transaminase | methionine + pyruvate <=> alanine + 4-Methyl-Thio-Oxo-Butyrate | cytosol | 3.1.1.3 | - | -
Methionine Decarboxylase | H+ + 4-Methyl-Thio-Oxo-Butyrate => CO2 + 3-Methyl-Thio-Propionate | cytosol | 3.1.1.3 | - | -
3-mercaptopyruvate:sulfide sulfurtransferase | H+ + mercaptopyruvate + sulfite => H2S2O3 + pyruvate | cytosol | 2.8.1.2 | V3C99_015341 or V3C99_015345 | -
3-mercaptopyruvate:sulfide sulfurtransferase | mercaptopyruvate + sulfite => pyruvate + thiosulfate | cytosol | 2.8.1.2 | V3C99_015341 or V3C99_015345 | -
MAR06518 | hydrogen-cyanide + mercaptopyruvate => H+ + pyruvate + thiocyanate | cytosol | 2.8.1.2 | V3C99_015341 or V3C99_015345 | -
MAR06523 | H+ + H2O2 + thiocyanate <=> H2O + hypothiocyanite | cytosol | 1.11.1.7, 1.2.4.4, 1.8.1.4 | V3C99_007942 or V3C99_015853 | -
3-Mercaptolactate:NAD+ oxidoreductase | 3-mercaptolactate + NAD+ <=> H+ + mercaptopyruvate + NADH | cytosol | 1.1.1.27 | V3C99_013570 | -
MAR03995 | cystine + H+ + NADPH <=> 2 cysteine + NADP+ | cytosol | 1.8.1.9 | V3C99_001116 or V3C99_009732 or V3C99_016805 | -
L-cysteine:NAD+ oxidoreductase | cystine + H+ + NADH <=> 2 cysteine + NAD+ | cytosol | 1.8.1.6 | - | -
L-cysteine hydrogen-sulfide-lyase (deaminating | cysteine + H2O => 2 H+ + H2S + NH3 + pyruvate | cytosol | 4.4.1.1, 4.4.1.8 | V3C99_012146 | -
L-serine hydro-lyase (adding hydrogen sulfide, L-cysteine-forming) | H+ + H2S + serine => cysteine + H2O | cytosol | 4.2.1.22 | V3C99_015269 | -
MAR08682 | cystine + 2 GSH <=> 2 cysteine + GSSG | cytosol | - | - | -
MAR08685 | 3-mercaptolactate + cysteine + NAD+ => 3-mercaptolactate-cysteine-disulfide + H+ + NADH | cytosol | - | - | -
Formation of Sulfocysteine | cysteine + H+ + sulfite <=> S-Sulfo-L-Cysteine | cytosol | - | - | -
Formation of Homocystine | 2 GSH + L-Homocystine <=> GSSG + 2 homocysteine | cytosol | - | - | -
5-methyltetrahydrofolate:L-homocysteine S-methyltransferase | 5-methyl-THF + homocysteine => H+ + methionine + THF | cytosol | 2.1.1.13 | V3C99_010919 | -
MAR03920 | H2O + homocysteine-thiolactone <=> H+ + homocysteine | cytosol | 3.1.1.2 | V3C99_006366 | -
adenosine 3',5'-bisphosphate,sulfite:oxidized-thioredoxin oxidoreductase (3'-phosphoadenosine-5'-phosphosulfate -forming) | PAPS + thioredoxin => 2 H+ + oxidized thioredoxin + PAP + sulfite | cytosol | - | V3C99_016452 | -
S-methyl-5-thio-D-ribulose-1-phosphate hydro-lyase | S-methyl-5-thio-D-ribulose-1-phosphate => 2,3-diketo-5-methylthiopentyl-1-phosphate + H2O | cytosol | 4.2.1.109 | V3C99_017648 | -
Acireductone Synthase | 2,3-diketo-5-methylthiopentyl-1-phosphate + H2O => 1,2-dihydroxy-5-(methylthio)pent-1-en-3-one + Pi | cytosol | 3.1.3.77 | V3C99_008368 | -
1,2-dihydroxy-5-(methylthio)pent-1-en-3-one:oxygen oxidoreductase (formate- and CO-forming) | 1,2-dihydroxy-5-(methylthio)pent-1-en-3-one + O2 => 3-(methylthio)propionic acid + CO + formate + 2 H+ | cytosol | 1.13.11.53 | V3C99_013463 | -
Acireductone Dixoygenase 1 | 1,2-dihydroxy-5-(methylthio)pent-1-en-3-one + O2 => 4-methylthio-2-oxobutanoic acid + formate + 2 H+ | cytosol | 1.13.11.54 | V3C99_013463 | -
thiosulfate:cyanide sulfurtranserase | hydrogen-cyanide + thiosulfate <=> H+ + sulfite + thiocyanate | mitochondria | 2.8.1.1 | V3C99_015341 or V3C99_015345 | -
Sulfite:oxygen oxidoreductase | H2O + O2 + sulfite => H2O2 + sulfate | mitochondria | 1.8.3.1 | V3C99_007944 | -
MAR08062 | dehydroalanine + NADPH + PAPS => L-cysteate + NADP+ + PAP | cytosol | - | V3C99_016452 | -
(R)-2-hydroxyacid:NAD+ oxidoreductase | (S)-3-sulfolactate + NAD+ <=> 3-sulfopyruvate + H+ + NADH | cytosol | 1.1.1.37 | V3C99_016268 | -
(R)-2-hydroxyacid:NAD+ oxidoreductase | (S)-3-sulfolactate + NAD+ <=> 3-sulfopyruvate + H+ + NADH | mitochondria | 1.1.1.37 | V3C99_000087 | -
L-cysteate:2-oxoglutarate aminotransferase | 3-sulfopyruvate + glutamate <=> AKG + L-cysteate | mitochondria | 2.6.1.1, 2.6.1.3 | V3C99_004410 | -
L-Cysteine:2-oxoglutarate aminotransferase | AKG + cysteine <=> glutamate + mercaptopyruvate | mitochondria | 2.6.1.1 | V3C99_004410 | -
L-cystine thiocysteine-lyase (deaminating | cystine + H2O => H+ + NH3 + pyruvate + thiocysteine | cytosol | - | V3C99_012146 | -
Hypotaurine Oxidase, Extracellular | O2 + 2 hypotaurine => 2 taurine | extracellular | - | - | -
S-adenosyl-L-methionine:DNA (cytosine-5-)-methyltransferase | DNA + SAM => DNA-5-methylcytosine + H+ + SAH | nucleus | 2.1.1.37 | - | -
S-Adenosyl-L-methionine:DNA (cytosine-5-)-methyltransferase | SAM + DNA => H+ + SAH + DNA-5-methylcytosine | cytosol | 2.1.1.37 | V3C99_008027 | -

Genes: V3C99_009119, V3C99_003883, V3C99_015269, V3C99_012146, V3C99_004410, V3C99_016521, V3C99_010919, V3C99_001866, V3C99_010078, V3C99_006366, V3C99_015341, V3C99_015345, V3C99_001116, V3C99_009732, V3C99_016805, V3C99_007944, V3C99_016452, V3C99_017648, V3C99_008368, V3C99_013463, V3C99_009466, V3C99_013570, V3C99_007942, V3C99_015853, V3C99_016268, V3C99_000087, V3C99_008027